Organism: Buchnera aphidicola (Schlechtendalia chinensis). Proteins placed by automatic annotation (unreviewed entries).

Sub-pathway: UDP-N-acetyl-alpha-D-glucosamine from N-acetyl-alpha-D-glucosamine 1-phosphate
Step 1 of 1: UDP-N-acetylglucosamine diphosphorylase (EC 2.7.7.23); glucosamine-1-phosphate N-acetyltransferase (EC 2.3.1.157). Genes: glmU (XW81_00135, A0A172WD13)
  N-acetyl-alpha-D-glucosamine 1-phosphate + UTP + H(+) = UDP-N-acetyl-alpha-D-glucosamine + diphosphate [RHEA:13509]
  alpha-D-glucosamine 1-phosphate + acetyl-CoA = N-acetyl-alpha-D-glucosamine 1-phosphate + CoA + H(+) [RHEA:13725]

Pathway: UDP-N-acetyl-alpha-D-glucosamine biosynthesis (nucleotide-sugar biosynthesis) in Buchnera aphidicola (Schlechtendalia chinensis).
